Pentose and glucuronate interconversions - Halalkalibacter krulwichiae
KEGG pathway bkw00040
Organism: Halalkalibacter krulwichiae (Prokaryotes > Bacteria > Bacilli > Halalkalibacter)
Derived from the reference map by orthology, which does not show that the pathway is active here.
Class: Metabolism > Carbohydrate metabolism

## Galacturonate degradation, bacteria, galacturonate => pyruvate + glyceraldehyde-3P (module M00631, complete in this genome)
(1) D-Galacturonate <=> D-Tagaturonate (R01983, EC 5.3.1.12). Catalysed by glucuronate isomerase: uxaC_2 (BkAM31D_16145), uxaC_1 (BkAM31D_06470).
(2) D-Tagaturonate => D-Altronate. D-Altronate + NAD+ <=> D-Tagaturonate + NADH + H+ (R02555, EC 1.1.1.58). Catalysed by tagaturonate reductase: uxaB (BkAM31D_06590).
(3) D-Altronate => 2-Dehydro-3-deoxy-D-gluconate. D-Altronate <=> 2-Dehydro-3-deoxy-D-gluconate + H2O (R01540, EC 4.2.1.7). Catalysed by altronate hydrolase: uxaA (BkAM31D_06585).
(4) 2-Dehydro-3-deoxy-D-gluconate <=> 2-Dehydro-3-deoxy-6-phospho-D-gluconate. ATP + 2-Dehydro-3-deoxy-D-gluconate <=> ADP + 2-Dehydro-3-deoxy-6-phospho-D-gluconate (R01541, EC 2.7.1.45). Catalysed by 2-dehydro-3-deoxygluconokinase: kdgK (BkAM31D_06570).
(5) 2-Dehydro-3-deoxy-6-phospho-D-gluconate <=> Pyruvate + D-Glyceraldehyde 3-phosphate. 2-Dehydro-3-deoxy-6-phospho-D-gluconate <=> D-Glyceraldehyde 3-phosphate + Pyruvate (R05605, EC 4.1.2.14). Catalysed by 2-dehydro-3-deoxyphosphogluconate aldolase / (4S)-4-hydroxy-2-oxoglutarate aldolase: kdgA (BkAM31D_06595).

## Further reactions
  UDP-glucose <=> UDP-glucuronate. UDP-glucose + H2O + 2 NAD+ <=> UDP-glucuronate + 2 NADH + 2 H+ (R00286, EC 1.1.1.22). Catalysed by UDPglucose 6-dehydrogenase: ugd (BkAM31D_22725), tuaD_2 (BkAM31D_21430), tuaD_1 (BkAM31D_13390).
  beta-D-Glucuronoside => D-Glucuronate. H2O + beta-D-Glucuronoside <=> D-Glucuronate + Alcohol (R01478, EC 3.2.1.31). Catalysed by beta-glucuronidase: uidA (BkAM31D_07930).
  Xylitol <=> D-Xylulose. Xylitol + NAD+ <=> D-Xylulose + NADH + H+ (R01896, EC 1.1.1.14). Catalysed by L-iditol 2-dehydrogenase: gatD (BkAM31D_15835), BkAM31D_22630, yjmD (BkAM31D_17410).
  D-Xylulose <=> D-Xylulose 5-phosphate. ATP + D-Xylulose <=> ADP + D-Xylulose 5-phosphate (R01639, EC 2.7.1.17). Catalysed by xylulokinase: xylB_2 (BkAM31D_20805), xylB_3 (BkAM31D_22490).
  Pectin => Pectate. Pectin + n H2O <=> n Methanol + Pectate (R02362, EC 3.1.1.11). Catalysed by pectinesterase: pemA (BkAM31D_06500).
  D-Glucose 1-phosphate => UDP-glucose. UTP + D-Glucose 1-phosphate <=> Diphosphate + UDP-glucose (R00289, EC 2.7.7.9). Catalysed by UTP--glucose-1-phosphate uridylyltransferase: gtaB_4 (BkAM31D_22790), gtaB_3 (BkAM31D_21420), gtaB_1 (BkAM31D_02685), gtaB_2 (BkAM31D_13395).
  D-Glucuronate <=> D-Fructuronate (R01482, EC 5.3.1.12). Catalysed by glucuronate isomerase: uxaC_2, uxaC_1.
  D-Xylose => D-Xylonolactone. D-Xylose + NAD+ <=> D-Xylonolactone + NADH + H+ (R01429, EC 1.1.1.121, 1.1.1.175). Catalysed by D-xylose 1-dehydrogenase (NADP+, D-xylono-1,5-lactone-forming): afr_2 (BkAM31D_16055).
  2,5-Dioxopentanoate => 2-Oxoglutarate. 2,5-Dioxopentanoate + NAD+ + H2O <=> 2-Oxoglutarate + NADH + H+ (R11768, EC 1.2.1.-). Catalysed by alpha-ketoglutaric semialdehyde dehydrogenase: aldHT (BkAM31D_01615).
  D-Xylose => D-Xylonolactone. D-Xylose + NADP+ <=> D-Xylonolactone + NADPH + H+ (R01430, EC 1.1.1.179). Catalysed by D-xylose 1-dehydrogenase (NADP+, D-xylono-1,5-lactone-forming): afr_2.
  D-Xylose <=> D-Xylulose (R01432, EC 5.3.1.5). Catalysed by xylose isomerase: xylA (BkAM31D_20810).
  Pectate => 4-(4-Deoxy-alpha-D-gluc-4-enuronosyl)-D-galacturonate. Pectate <=> 4-(4-Deoxy-alpha-D-gluc-4-enuronosyl)-D-galacturonate + Pectate (R02361, EC 4.2.2.9). Catalysed by pectate disaccharide-lyase: pelX (BkAM31D_11885).
  5-Dehydro-4-deoxy-D-glucuronate <=> (4S)-4,6-Dihydroxy-2,5-dioxohexanoate (R04383, EC 5.3.1.17). Catalysed by 4-deoxy-L-threo-5-hexosulose-uronate ketol-isomerase: kduI (BkAM31D_06465).
  4-Deoxy-L-threo-hex-4-enopyranuronate <=> 5-Dehydro-4-deoxy-D-glucuronate (R13196, EC 4.2.99.25). Catalysed by unsaturated pyranuronate lyase: BkAM31D_06530.
  2-Dehydro-3-deoxy-D-gluconate <=> (4S)-4,6-Dihydroxy-2,5-dioxohexanoate. 2-Dehydro-3-deoxy-D-gluconate + NAD+ <=> (4S)-4,6-Dihydroxy-2,5-dioxohexanoate + NADH + H+ (R01542, EC 1.1.1.127). Catalysed by 2-dehydro-3-deoxy-D-gluconate 5-dehydrogenase: kduD_1 (BkAM31D_06460).
  D-Ribulose 5-phosphate <=> D-Xylulose 5-phosphate (R01529, EC 5.1.3.1). Catalysed by ribulose-phosphate 3-epimerase: rpe (BkAM31D_14995).

## Modules complete in this genome
  Galacturonate degradation, bacteria, galacturonate => pyruvate + glyceraldehyde-3P (M00631)
